Inorganic Ion Transport and Metabolism in Phenylobacterium zucineum HLK1
Subsystem of EMBL GEMs Phenylobacterium zucineum HLK1, a genome-scale metabolic model of Phenylobacterium zucineum HLK1. It holds 40 reactions and 30 genes.
The model file names no subsystems; reactions are grouped by the subsystem or pathway that their identifiers have in BiGG, VMH, KEGG or MetaCyc, so a group may be only a fragment of its pathway.

- Calcium [cytosol] + Sodium [periplasm] <-> Sodium [cytosol] + Calcium [periplasm]. Calcium / sodium antiporter (1:1), encoded by WP_012521018.1.
- H+ [cytosol] + 2 Chloride [periplasm] -> 2 Chloride [cytosol] + H+ [periplasm]. Chloride transport out via proton antiport (2:1) (periplasm), no gene assigned.
- 4 Cu+ + 4 H+ + O2 -> 4 Cu2+ + 2 H2O in the periplasm. Cuprous Oxidase (Cu+1) (EC 1.16.3), encoded by WP_012521612.1 or WP_012522033.1.
- Cu2+ [periplasm] -> Cu2+ [cytosol]. Copper transport in via permease (no H+), encoded by WP_012520272.1 or WP_012520310.1.
- ATP [cytosol] + Cu2+ [cytosol] + H2O [cytosol] -> ADP [cytosol] + H+ [cytosol] + Phosphate [cytosol] + Cu2+ [periplasm]. Copper (Cu+2) ABC transporter (periplasm) (EC 3.6.3.4), encoded by WP_012522026.1.
- ATP [cytosol] + H2O [cytosol] + Fe-enterobactin [periplasm] -> ADP [cytosol] + Fe-enterobactin [cytosol] + H+ [cytosol] + Phosphate [cytosol]. Fe-enterobactin transport via ABC system (periplasm) (EC 3.6.3.34), no gene assigned.
- FADH2 + 2 Fe-enterobactin -> 2 Enterochelin + FAD + 2 Fe2+ + 2 H+ in the cytosol. Fe-enterobactin reduction (Fe(III)-unloading), no gene assigned.
- Fe2+ [cytosol] + H+ [periplasm] -> H+ [cytosol] + Fe2+ [periplasm]. Iron (Fe+2) transport out via proton antiport (periplasm), encoded by WP_012523885.1.
- ATP [cytosol] + H2O [cytosol] + Fe2+ [periplasm] -> ADP [cytosol] + Fe2+ [cytosol] + H+ [cytosol] + Phosphate [cytosol]. Iron (II) transport via ABC system (periplasm), encoded by WP_041373416.1 or WP_083770975.1.
- Fe2+ [periplasm] -> Fe2+ [cytosol]. Iron (+2) transport in via permease (no H+), encoded by WP_012520272.1 or WP_012520310.1.
- 4 Fe2+ + 4 H+ + O2 -> 4 Fe3+ + 2 H2O in the periplasm. Ferroxidase (EC 1.16.3.1), encoded by WP_012521612.1 or WP_012522033.1.
- Enterochelin [periplasm] + H+ [periplasm] -> H+ [cytosol] + Enterochelin [extracellular space]. Enterochelin transport (secretion periplasm), encoded by WP_012520488.1.
- ATP [cytosol] + H2O [cytosol] + Magnesium [periplasm] -> ADP [cytosol] + H+ [cytosol] + Magnesium [cytosol] + Phosphate [cytosol]. Magnesium (Mg+2) ABC transporter (ubtake, periplasm) (EC 3.6.3.2), encoded by WP_012520373.1 or WP_012521840.1 or WP_012523617.1.
- ATP [cytosol] + H2O [cytosol] + Molybdate [periplasm] -> ADP [cytosol] + H+ [cytosol] + Molybdate [cytosol] + Phosphate [cytosol]. Molybdate transport via ABC system (periplasm) (EC 3.6.3.29), encoded by WP_012521661.1 and WP_012521662.1 and WP_012521663.1 and WP_049758156.1.
- Sodium [cytosol] + 2 H+ [periplasm] -> 2 H+ [cytosol] + Sodium [periplasm]. Sodium proton antiporter (H:NA is 2) (periplasm), encoded by WP_012523389.1.
- Sodium [cytosol] + H+ [periplasm] -> H+ [cytosol] + Sodium [periplasm]. Sodium transport out via proton antiport (cytoplasm to periplasm), encoded by WP_012522827.1 or WP_012523448.1.
- Ammonium [periplasm] <-> Ammonium [cytosol]. Ammonia reversible transport (periplasm), encoded by WP_041373321.1 (can also be spontaneous).
- Nitrite [cytosol] + Nitrate [periplasm] -> Nitrate [cytosol] + Nitrite [periplasm]. Nitrate transport in via nitrite antiport (periplasm), encoded by WP_012521246.1.
- Nitric oxide [periplasm] <-> Nitric oxide [cytosol]. NO transport (diffusion), spontaneous (no gene).
- O2 [periplasm] <-> O2 [cytosol]. O2 transport via diffusion (periplasm), spontaneous (no gene).
- H+ [periplasm] + Phosphate [periplasm] <-> H+ [cytosol] + Phosphate [cytosol]. Phosphate reversible transport via symport (periplasm), encoded by WP_041374418.1.
- ATP [cytosol] + H2O [cytosol] + Salmochelin-S4-Fe-III [periplasm] -> ADP [cytosol] + H+ [cytosol] + Phosphate [cytosol] + Salmochelin-S4-Fe-III [cytosol]. Salmochelin S4 Fe III transport via ABC system periplasm, no gene assigned.
- FADH2 + 2 Salmochelin-S4-Fe-III -> FAD + 2 Fe2+ + 2 H+ + 2 Salmochelin-S4 in the cytosol. Salmochelin S4 Fe III reduction Fe III unloading, no gene assigned.
- H+ [periplasm] + Salmochelin-S4 [periplasm] -> H+ [cytosol] + Salmochelin-S4 [extracellular space]. Salmochelin S4 transport secretion periplasm, no gene assigned.
- H+ [periplasm] + Sulfate [periplasm] -> H+ [cytosol] + Sulfate [cytosol]. Sulfate transport in via proton symport (periplasm to cytoplasm), encoded by WP_041374181.1.
- ATP [cytosol] + H2O [cytosol] + Sulfate [periplasm] -> ADP [cytosol] + H+ [cytosol] + Phosphate [cytosol] + Sulfate [cytosol]. Sulfate transport via ABC system (periplasm) (EC 3.6.3.25), encoded by WP_012521661.1 and WP_012521662.1 and WP_012521663.1 and WP_049758156.1.
- ATP [cytosol] + H2O [cytosol] + Thiosulfate [periplasm] -> ADP [cytosol] + H+ [cytosol] + Phosphate [cytosol] + Thiosulfate [cytosol]. Thiosulfate transport via ABC system (periplasm) (EC 3.6.3.25), encoded by WP_012521661.1 and WP_012521662.1 and WP_012521663.1 and WP_049758156.1.
- Cadmium [cytosol] + H+ [periplasm] -> H+ [cytosol] + Cadmium [periplasm]. Cadmium (Cd+2) transport out via proton antiport (periplasm), encoded by WP_012520502.1 or WP_012521991.1 or WP_012523885.1.
- Cadmium [periplasm] -> Cadmium [cytosol]. Cadmium (+2) transport in via permease (no H+), encoded by WP_012520272.1 or WP_012520310.1.
- ATP [cytosol] + Co2+ [cytosol] + H2O [cytosol] -> ADP [cytosol] + H+ [cytosol] + Phosphate [cytosol] + Co2+ [periplasm]. Cobalt (Co+2) ABC transporter (periplasm), encoded by WP_012520484.1.
- Co2+ [periplasm] -> Co2+ [cytosol]. Cobalt transport in via permease (no H+), encoded by WP_012520272.1 or WP_012520310.1.
- Co2+ [cytosol] + H+ [periplasm] -> H+ [cytosol] + Co2+ [periplasm]. Cobalt (Co+2) transport out via proton antiport (periplasm), encoded by WP_012520502.1 or WP_012521991.1 or WP_012523885.1.
- H+ [periplasm] + Potassium [periplasm] -> H+ [cytosol] + Potassium [cytosol]. Potassium transport in via proton symport (periplasm), encoded by WP_012520612.1.
- Potassium [cytosol] + H+ [periplasm] -> H+ [cytosol] + Potassium [periplasm]. Potassium transport out via proton antiport (periplasm), encoded by WP_012520337.1 or WP_012520880.1 or WP_012522827.1.
- Mn2+ [cytosol] + H+ [periplasm] -> H+ [cytosol] + Mn2+ [periplasm]. Manganese (Mn+2) transport out via proton antiport (periplasm), encoded by WP_012520502.1 or WP_012521991.1 or WP_012523885.1.
- Mn2+ [periplasm] -> Mn2+ [cytosol]. Manganese transport in via permease (no H+), encoded by WP_012520272.1 or WP_012520310.1.
- Nickel [cytosol] + H+ [periplasm] -> H+ [cytosol] + Nickel [periplasm]. Nickle (Ni+2) transport out via proton antiport (periplasm), encoded by WP_012520502.1 or WP_012521991.1 or WP_012523885.1.
- Nickel [periplasm] -> Nickel [cytosol]. Nickel (+2) transport in via permease (no H+), no gene assigned.
- Zinc [cytosol] + H+ [periplasm] -> H+ [cytosol] + Zinc [periplasm]. Zinc (Zn+2) transport out via proton antiport (periplasm), encoded by WP_012520502.1 or WP_012521991.1 or WP_012523885.1.
- Zinc [periplasm] -> Zinc [cytosol]. Zinc transport in via permease (no H+), encoded by WP_012520272.1 or WP_012520310.1.